Menaquinone biosynthesis in Mycobacterium tuberculosis H37Rv

Genome GCF_000195955.2 (Actinomycetota); 9 of 12 orthologous groups present.

- MenF, Isochorismate synthase (COG1169; EC 5.4.4.2): Rv3215 (NP_217731.1, 372 aa)
  chorismate = isochorismate
- MenD, 2-succinyl-5-enolpyruvyl-6-hydroxy-3-cyclohexene-1-carboxylate synthase (COG1165; EC 2.2.1.9): Rv0555 (NP_215069.1, 554 aa)
  isochorismate + 2-oxoglutarate + H(+) = 5-enolpyruvoyl-6-hydroxy-2-succinyl-cyclohex-3-ene-1-carboxylate + CO2
- MenH, 2-succinyl-6-hydroxy-2,4-cyclohexadiene-1-carboxylate synthase (COG0596; EC 4.2.99.20): Rv0045c (NP_214559.1, 298 aa), Rv0077c (NP_214591.1, 276 aa), Rv0134 (NP_214648.1, 300 aa), Rv0554 (NP_215068.1, 262 aa), Rv0646c (NP_215160.1, 301 aa), Rv0840c (NP_215355.1, 286 aa), Rv1123c (NP_215639.1, 302 aa), Rv1124 (NP_215640.1, 316 aa), Rv1190 (NP_215706.1, 292 aa), Rv1191 (NP_215707.1, 304 aa), Rv1192 (NP_215708.1, 275 aa), Rv1833c (NP_216349.1, 286 aa), Rv1834 (NP_216350.1, 288 aa), Rv1900c (NP_216416.1, 462 aa), Rv1938 (NP_216454.1, 356 aa), Rv2214c (NP_216730.1, 592 aa), Rv2224c (NP_216740.1, 520 aa), Rv2296 (NP_216812.1, 300 aa), Rv2579 (YP_177890.1, 300 aa), Rv2715 (NP_217231.1, 341 aa), Rv3171c (NP_217687.1, 299 aa), Rv3176c (YP_177938.1, 318 aa), Rv3177 (NP_217693.1, 286 aa), Rv3203 (NP_217719.1, 224 aa), Rv3312c (NP_217829.1, 308 aa), Rv3473c (NP_217990.1, 261 aa), Rv3569c (NP_218086.1, 291 aa), Rv3591c (NP_218108.1, 257 aa), Rv3617 (NP_218134.1, 322 aa), Rv3670 (NP_218187.1, 327 aa)
  5-enolpyruvoyl-6-hydroxy-2-succinyl-cyclohex-3-ene-1-carboxylate = (1R,6R)-6-hydroxy-2-succinyl-cyclohexa-2,4-diene-1-carboxylate + pyruvate
- MenE/FadK, O-succinylbenzoic acid-CoA ligase (COG0318; EC 6.2.1.26): Rv0035 (YP_177686.1, 562 aa), Rv0099 (NP_214613.1, 540 aa), Rv0119 (NP_214633.1, 525 aa), Rv0166 (NP_214680.1, 554 aa), Rv0214 (NP_214728.1, 537 aa), Rv0270 (NP_214784.1, 560 aa), Rv0404 (NP_214918.1, 585 aa), Rv0542c (NP_215056.1, 362 aa), Rv0551c (NP_215065.1, 571 aa), Rv1013 (NP_215529.1, 544 aa), Rv1058 (NP_215574.1, 543 aa), Rv1185c (NP_215701.1, 578 aa), Rv1193 (NP_215709.1, 473 aa), Rv1206 (NP_215722.1, 597 aa), Rv1345 (NP_215861.1, 521 aa), Rv1427c (NP_215943.1, 535 aa), Rv1521 (NP_216037.1, 583 aa), Rv1529 (NP_216045.1, 584 aa), Rv1683 (NP_216199.1, 999 aa), Rv1750c (NP_216266.1, 532 aa), Rv1925 (NP_216441.2, 620 aa), Rv2505c (NP_217021.1, 547 aa), Rv2930 (NP_217446.2, 583 aa), Rv2941 (NP_217457.1, 580 aa), Rv2948c (NP_217464.1, 705 aa), Rv2950c (NP_217466.3, 619 aa), Rv3089 (NP_217605.1, 503 aa), Rv3506 (NP_218023.1, 502 aa), Rv3513c (NP_218030.1, 218 aa), Rv3515c (YP_177983.1, 548 aa), Rv3561 (NP_218078.1, 507 aa), Rv3801c (NP_218318.1, 637 aa), Rv3826 (NP_218343.1, 584 aa)
  2-succinylbenzoate + ATP + CoA = 2-succinylbenzoyl-CoA + AMP + diphosphate
- MenB, 1,4-dihydroxy-2-naphthoyl-CoA synthase (COG0447; EC 4.1.3.36): Rv0548c (NP_215062.1, 314 aa)
  2-succinylbenzoyl-CoA + H(+) = 1,4-dihydroxy-2-naphthoyl-CoA + H2O
- FadM, 1,4-dihydroxy-2-naphthoyl-CoA hydrolase (COG0824; EC 3.1.2.28): Rv0163 (NP_214677.1, 151 aa), Rv2475c (NP_216991.1, 138 aa)
  1,4-dihydroxy-2-naphthoyl-CoA + H2O = 1,4-dihydroxy-2-naphthoate + CoA + H(+)
- MenA, 1,4-dihydroxy-2-naphthoate polyprenyltransferase (COG1575; EC 2.5.1.74): Rv0470A (YP_177622.1, 146 aa), Rv0534c (NP_215048.1, 292 aa)
  an all-trans-polyprenyl diphosphate + 1,4-dihydroxy-2-naphthoate + H(+) = a 2-demethylmenaquinol + CO2 + diphosphate
- Add, 6-amino-6-deoxyfutalosine deaminase (COG1816; EC 3.5.4.40): Rv3313c (NP_217830.1, 365 aa)
  6-amino-6-deoxyfutalosine + H2O + H(+) = futalosine + NH4(+)
- MtnN, Futalosine hydrolase (COG0775; EC 3.2.2.26): Rv0091 (NP_214605.1, 255 aa), Rv2292c (NP_216808.1, 74 aa), Rv2293c (NP_216809.1, 246 aa)
  futalosine + H2O = dehypoxanthine futalosine + hypoxanthine
Not found in this genome: MenC (COG1441), MqnA (COG1427), MqnD (COG2107)
